Organism: Anaerococcus porci. Proteins placed by automatic annotation (unreviewed entries).

Sub-pathway: L-isoleucine from 2-oxobutanoate
Step 1 of 4: acetolactate synthase (EC 2.2.1.6). Genes: ilvN (FYJ26_06620, A0A6N7VVI0), ilvB (FYJ26_06625, A0A6N7VVM7)
  2 pyruvate + H(+) = (2S)-2-acetolactate + CO2 [RHEA:25249]
Step 2 of 4: ketol-acid reductoisomerase (NADP(+)) (EC 1.1.1.86); ketol-acid reductoisomerase [NAD(P)(+)] (EC 1.1.1.383). Genes: ilvC (FYJ26_06615, A0A6N7VT84)
  (2R)-2,3-dihydroxy-3-methylbutanoate + NADP(+) = (2S)-2-acetolactate + NADPH + H(+) [RHEA:22068]
  (2R,3R)-2,3-dihydroxy-3-methylpentanoate + NADP(+) = (S)-2-ethyl-2-hydroxy-3-oxobutanoate + NADPH + H(+) [RHEA:13493]
Step 3 of 4: dihydroxy-acid dehydratase (EC 4.2.1.9). Genes: ilvD (FYJ26_08490, A0A6N7VWL1), ilvD (FYJ26_08540, A0A6N7VWM5)
  (2R)-2,3-dihydroxy-3-methylbutanoate = 3-methyl-2-oxobutanoate + H2O [RHEA:24809]
  (2R,3R)-2,3-dihydroxy-3-methylpentanoate = (S)-3-methyl-2-oxopentanoate + H2O [RHEA:27694]
Step 3 of 4: dihydroxy-acid dehydratase (EC 4.2.1.9). Genes: ilvD (FYJ26_06610, A0A6N7VGQ8)
  (2R,3R)-2,3-dihydroxy-3-methylpentanoate = (S)-3-methyl-2-oxopentanoate + H2O [RHEA:27694]
  (2R)-2,3-dihydroxy-3-methylbutanoate = 3-methyl-2-oxobutanoate + H2O [RHEA:24809]
Step 4 of 4: branched-chain-amino-acid transaminase (EC 2.6.1.42). Genes: FYJ26_03550 (A0A6N7VDF7)
  L-isoleucine + 2-oxoglutarate = (S)-3-methyl-2-oxopentanoate + L-glutamate [RHEA:24801]
  L-leucine + 2-oxoglutarate = 4-methyl-2-oxopentanoate + L-glutamate [RHEA:18321]
  L-valine + 2-oxoglutarate = 3-methyl-2-oxobutanoate + L-glutamate [RHEA:24813]

Pathway: L-isoleucine biosynthesis (amino-acid biosynthesis) in Anaerococcus porci.
